UDP-alpha-D-glucuronate biosynthesis in Nonomuraea polychroma

Class: Nucleotide-sugar biosynthesis. Proteins placed by automatic annotation (unreviewed entries).

Sub-pathway: UDP-alpha-D-glucuronate from UDP-alpha-D-glucose
Step 1 of 1: UDP-glucose 6-dehydrogenase (EC 1.1.1.22). Genes: EDD27_10336 (A0A438MNP3)
  UDP-alpha-D-glucose + 2 NAD(+) + H2O = UDP-alpha-D-glucuronate + 2 NADH + 3 H(+) [RHEA:23596]
